Biotin biosynthesis in Podospora anserina S mat+

Class: Cofactor biosynthesis. Proteins placed by automatic annotation (unreviewed entries).

Other members. Genes: B2ACX4, bioDA (E6PBQ8)
